L-cysteine degradation IV

Organism: Musa balbisiana
Source: MbalbisianaCyc enzyme list, placed on PMN pathways by enzyme name (computationally predicted pathway/genome database)

Identifier: PWY-8452
Pathway class: L-cysteine Degradation
Evidence in the reference record: experimental

Reactions in order:
1. L-cysteine + an unsulfurated [sulfur carrier] => L-alanine + a sulfurated [sulfur carrier] (EC 2.8.1.7; RXN-12588)
   enzyme: cysteine desulfurase, encoded by ITC1587_BCHR10_G29684, ITC1587_BCHR10_G30337, ITC1587_BCHR9_G27926, ITC1587_BCHR3_G05407, ITC1587_BCHR11_G33805, ITC1587_BCHR4_G09506, ITC1587_BCHR1_G02024

Genes (7): ITC1587_BCHR10_G29684, ITC1587_BCHR10_G30337, ITC1587_BCHR9_G27926, ITC1587_BCHR3_G05407, ITC1587_BCHR11_G33805, ITC1587_BCHR4_G09506, ITC1587_BCHR1_G02024
